DTTP biosynthesis in Microbacterium trichothecenolyticum

Class: Pyrimidine metabolism. Proteins placed by automatic annotation (unreviewed entries).

Member: thymidylate synthase (EC 2.1.1.45). Genes: thyA (RS82_00949, A0A0M2HIZ5)
  dUMP + (6R)-5,10-methylene-5,6,7,8-tetrahydrofolate = 7,8-dihydrofolate + dTMP [RHEA:12104]
